Organism: Kordia periserrulae. Proteins placed by automatic annotation (unreviewed entries).

Member: D-alanine--D-alanine ligase (EC 6.3.2.4). Genes: ddl (C8N46_10157, A0A2T6C590)
  2 D-alanine + ATP = D-alanyl-D-alanine + ADP + phosphate + H(+) [RHEA:11224]
Member: UDP-N-acetylmuramate dehydrogenase (EC 1.3.1.98). Genes: murB (C8N46_10159, A0A2T6C562)
  UDP-N-acetyl-alpha-D-muramate + NADP(+) = UDP-N-acetyl-3-O-(1-carboxyvinyl)-alpha-D-glucosamine + NADPH + H(+) [RHEA:12248]
Member: glutamate racemase (EC 5.1.1.3). Genes: murI (C8N46_101418, A0A2T6C658)
  L-glutamate = D-glutamate [RHEA:12813]
Member: UDP-N-acetylmuramoyl-L-alanine--D-glutamate ligase (EC 6.3.2.9). Genes: murD (C8N46_101234, A0A2T6C5R7)
  UDP-N-acetyl-alpha-D-muramoyl-L-alanine + D-glutamate + ATP = UDP-N-acetyl-alpha-D-muramoyl-L-alanyl-D-glutamate + ADP + phosphate + H(+) [RHEA:16429]
Member: UDP-N-acetylglucosamine 1-carboxyvinyltransferase (EC 2.5.1.7). Genes: murA (C8N46_103268, A0A2T6C1I9)
  phosphoenolpyruvate + UDP-N-acetyl-alpha-D-glucosamine = UDP-N-acetyl-3-O-(1-carboxyvinyl)-alpha-D-glucosamine + phosphate [RHEA:18681]
Member: UDP-N-acetylmuramate--L-alanine ligase (EC 6.3.2.8). Genes: murC (C8N46_101231, A0A2T6C5M1)
  UDP-N-acetyl-alpha-D-muramate + L-alanine + ATP = UDP-N-acetyl-alpha-D-muramoyl-L-alanine + ADP + phosphate + H(+) [RHEA:23372]
Member: UDP-N-acetylmuramoyl-L-alanyl-D-glutamate--2,6-diaminopimelate ligase (EC 6.3.2.13). Genes: murE (C8N46_101236, A0A2T6C5P1)
  UDP-N-acetyl-alpha-D-muramoyl-L-alanyl-D-glutamate + meso-2,6-diaminopimelate + ATP = UDP-N-acetyl-alpha-D-muramoyl-L-alanyl-gamma-D-glutamyl-meso-2,6-diaminopimelate + ADP + phosphate + H(+) [RHEA:23676]
Member: UDP-N-acetylmuramoyl-tripeptide--D-alanyl-D-alanine ligase (EC 6.3.2.10). Genes: murF (C8N46_10533, A0A2T6BY33)
  D-alanyl-D-alanine + UDP-N-acetyl-alpha-D-muramoyl-L-alanyl-gamma-D-glutamyl-meso-2,6-diaminopimelate + ATP = UDP-N-acetyl-alpha-D-muramoyl-L-alanyl-gamma-D-glutamyl-meso-2,6-diaminopimeloyl-D-alanyl-D-alanine + ADP + phosphate + H(+) [RHEA:28374]
Member: phospho-N-acetylmuramoyl-pentapeptide-transferase (EC 2.7.8.13). Genes: mraY (C8N46_101235, A0A2T6C5R1)
  UDP-N-acetyl-alpha-D-muramoyl-L-alanyl-gamma-D-glutamyl-meso-2,6-diaminopimeloyl-D-alanyl-D-alanine + di-trans,octa-cis-undecaprenyl phosphate = di-trans,octa-cis-undecaprenyl diphospho-N-acetyl-alpha-D-muramoyl-L-alanyl-D-glutamyl-meso-2,6-diaminopimeloyl-D-alanyl-D-alanine + UMP [RHEA:28386]
Member: undecaprenyldiphospho-muramoylpentapeptide beta-N-acetylglucosaminyltransferase (EC 2.4.1.227). Genes: murG (C8N46_101232, A0A2T6C5L8)
  di-trans,octa-cis-undecaprenyl diphospho-N-acetyl-alpha-D-muramoyl-L-alanyl-D-glutamyl-meso-2,6-diaminopimeloyl-D-alanyl-D-alanine + UDP-N-acetyl-alpha-D-glucosamine = di-trans,octa-cis-undecaprenyl diphospho-[N-acetyl-alpha-D-glucosaminyl-(1->4)]-N-acetyl-alpha-D-muramoyl-L-alanyl-D-glutamyl-meso-2,6-diaminopimeloyl-D-alanyl-D-alanine + UDP + H(+) [RHEA:31227]
Other members. Genes: C8N46_10922 (A0A2T6BTP8)

Pathway: peptidoglycan biosynthesis (cell wall biogenesis) in Kordia periserrulae.
